5-phospho-alpha-D-ribose 1-diphosphate biosynthesis in Actinoplanes awajinensis subsp. mycoplanecinus

Class: Metabolic intermediate biosynthesis. Proteins placed by automatic annotation (unreviewed entries).

Sub-pathway: 5-phospho-alpha-D-ribose 1-diphosphate from D-ribose 5-phosphate (route I)
Step 1 of 1: ribose-phosphate diphosphokinase (EC 2.7.6.1). Genes: prs (ADL15_28185, A0A101JM66)
  D-ribose 5-phosphate + ATP = 5-phospho-alpha-D-ribose 1-diphosphate + AMP + H(+) [RHEA:15609]
